Pathway: Thiamine metabolism - Paenalkalicoccus suaedae
KEGG pathway psua00730
Organism: Paenalkalicoccus suaedae (Prokaryotes > Bacteria > Bacilli > Paenalkalicoccus)
Genes are placed on KEGG's reference pathway by orthology. The organism may not use every step.
Class: Metabolism > Metabolism of cofactors and vitamins

[Thiamine salvage pathway, HMP/HET => TMP (module M00899, complete in this genome)]
Step 1: 5-(2-Hydroxyethyl)-4-methylthiazole => 4-Methyl-5-(2-phosphooxyethyl)thiazole. ATP + 5-(2-Hydroxyethyl)-4-methylthiazole <=> ADP + 4-Methyl-5-(2-phosphooxyethyl)thiazole (R04448, EC 2.7.1.50). Catalysed by hydroxyethylthiazole kinase: thiM (FLK61_27700).
Step 2: New starting compound: 4-Amino-5-hydroxymethyl-2-methylpyrimidine => 4-Amino-2-methyl-5-(phosphooxymethyl)pyrimidine. ATP + 4-Amino-5-hydroxymethyl-2-methylpyrimidine <=> ADP + 4-Amino-2-methyl-5-(phosphooxymethyl)pyrimidine (R03471, EC 2.7.1.49). Catalysed by hydroxymethylpyrimidine/phosphomethylpyrimidine kinase: thiD (FLK61_27695).
Step 3: 4-Amino-2-methyl-5-(phosphooxymethyl)pyrimidine => 4-Amino-5-hydroxymethyl-2-methylpyrimidine diphosphate. ATP + 4-Amino-2-methyl-5-(phosphooxymethyl)pyrimidine <=> ADP + 4-Amino-5-hydroxymethyl-2-methylpyrimidine diphosphate (R04509, EC 2.7.4.7). Catalysed by hydroxymethylpyrimidine/phosphomethylpyrimidine kinase: thiD.
Step 4: 4-Amino-5-hydroxymethyl-2-methylpyrimidine diphosphate + 4-Methyl-5-(2-phosphooxyethyl)thiazole => Thiamin monophosphate. 4-Amino-5-hydroxymethyl-2-methylpyrimidine diphosphate + 4-Methyl-5-(2-phosphooxyethyl)thiazole <=> Diphosphate + Thiamin monophosphate (R03223, EC 2.5.1.3). Catalysed by thiamine-phosphate pyrophosphorylase: FLK61_27690.

[Thiamine biosynthesis, prokaryotes, AIR (+ DXP/glycine) => TMP/TPP (module M00895, partly present)]
Step 1: Sulfur-carrier protein => Adenylyl-[sulfur-carrier protein]. Sulfur-carrier protein + ATP <=> Adenylyl-[sulfur-carrier protein] + Diphosphate (R07459, EC 2.7.7.73). Catalysed by sulfur carrier protein ThiS adenylyltransferase: FLK61_23705.
Step 2: Adenylyl-[sulfur-carrier protein] => Thiocarboxy-[sulfur-carrier protein]. [Enzyme]-S-sulfanylcysteine + Adenylyl-[sulfur-carrier protein] + Reduced acceptor <=> AMP + Thiocarboxy-[sulfur-carrier protein] + [Enzyme]-cysteine + Acceptor (R07461, EC 2.8.1.4). Catalysed by tRNA uracil 4-sulfurtransferase: thiI (FLK61_35980).
Step 3: New starting compound: Glycine => Iminoglycine. Glycine + Oxygen <=> Iminoglycine + Hydrogen peroxide (R07463, EC 1.4.3.19). Catalysed by glycine oxidase: FLK61_23690.
Step 4: 1-Deoxy-D-xylulose 5-phosphate + Iminoglycine + Thiocarboxy-[sulfur-carrier protein] => 2-[(2R,5Z)-2-Carboxy-4-methylthiazol-5(2H)-ylidene]ethyl phosphate. 1-Deoxy-D-xylulose 5-phosphate + Iminoglycine + Thiocarboxy-[sulfur-carrier protein] <=> 2-[(2R,5Z)-2-Carboxy-4-methylthiazol-5(2H)-ylidene]ethyl phosphate + Sulfur-carrier protein + 2 H2O (R10247, EC 2.8.1.10). Catalysed by thiazole synthase: FLK61_23700.
Step 5: 2-[(2R,5Z)-2-Carboxy-4-methylthiazol-5(2H)-ylidene]ethyl phosphate <=> 2-(2-Carboxy-4-methylthiazol-5-yl)ethyl phosphate (R09977, EC 5.3.99.10). Catalysed by thiazole tautomerase (transcriptional regulator TenI): FLK61_23685.
Step 6: New starting compound: Aminoimidazole ribotide => 4-Amino-2-methyl-5-(phosphooxymethyl)pyrimidine. Reaction R03472. No gene is listed for this step.
Step 7: 4-Amino-2-methyl-5-(phosphooxymethyl)pyrimidine => 4-Amino-5-hydroxymethyl-2-methylpyrimidine diphosphate. Reaction R04509 (thiD), as in step 3 of module M00899.
Step 8: 4-Amino-5-hydroxymethyl-2-methylpyrimidine diphosphate + 2-(2-Carboxy-4-methylthiazol-5-yl)ethyl phosphate => Thiamin monophosphate. 4-Amino-5-hydroxymethyl-2-methylpyrimidine diphosphate + 2-(2-Carboxy-4-methylthiazol-5-yl)ethyl phosphate <=> Thiamin monophosphate + Diphosphate + CO2 (R10712, EC 2.5.1.3). Catalysed by thiamine-phosphate pyrophosphorylase: FLK61_27690.
Step 9: Thiamin monophosphate => Thiamin diphosphate. Reaction R00617. No gene is listed for this step.

[Further reactions]
Thiamin monophosphate => Thiamine. Thiamin monophosphate + H2O <=> Thiamine + Orthophosphate (R02135, EC 3.1.3.100). Catalysed by ribosome biogenesis GTPase / thiamine phosphate phosphatase: rsgA (FLK61_32830), rsgA (FLK61_41145).
Thiamine => Thiamin diphosphate. ATP + Thiamine <=> AMP + Thiamin diphosphate (R00619, EC 2.7.6.2). Catalysed by thiamine pyrophosphokinase: FLK61_32815.
Thiamin diphosphate => Thiamin monophosphate. Thiamin diphosphate + H2O <=> Thiamin monophosphate + Orthophosphate (R00615, EC 3.6.1.-). Catalysed by ribosome biogenesis GTPase / thiamine phosphate phosphatase: rsgA.
Thiamin diphosphate => Thiamin triphosphate. Thiamin diphosphate + ADP <=> Thiamin triphosphate + AMP (R11319, EC 2.7.4.3). Catalysed by adenylate kinase: FLK61_23120.
Thiamine => 4-Amino-5-hydroxymethyl-2-methylpyrimidine + 5-(2-Hydroxyethyl)-4-methylthiazole. Thiamine + H2O <=> 4-Amino-5-hydroxymethyl-2-methylpyrimidine + 5-(2-Hydroxyethyl)-4-methylthiazole + H+ (R02133, EC 3.5.99.2). Catalysed by thiaminase (transcriptional activator TenA): tenA (FLK61_38235).
4-Amino-5-aminomethyl-2-methylpyrimidine => 4-Amino-5-hydroxymethyl-2-methylpyrimidine. 4-Amino-5-aminomethyl-2-methylpyrimidine + H2O <=> 4-Amino-5-hydroxymethyl-2-methylpyrimidine + Ammonia (R09993, EC 3.5.99.2). Catalysed by thiaminase (transcriptional activator TenA): tenA.
D-Glyceraldehyde 3-phosphate + Pyruvate => 1-Deoxy-D-xylulose 5-phosphate. Pyruvate + D-Glyceraldehyde 3-phosphate <=> 1-Deoxy-D-xylulose 5-phosphate + CO2 (R05636, EC 2.2.1.7). Catalysed by 1-deoxy-D-xylulose-5-phosphate synthase: FLK61_30060.
[Enzyme]-cysteine + L-Cysteine => [Enzyme]-S-sulfanylcysteine. [Enzyme]-cysteine + L-Cysteine <=> [Enzyme]-S-sulfanylcysteine + L-Alanine (R07460, EC 2.8.1.7). Catalysed by cysteine desulfurase: FLK61_29085, FLK61_35985.

[Modules complete in this genome]
Thiamine salvage pathway, HMP/HET => TMP (M00899)
